Lipid metabolism > fatty acid biosynthesis > mitochondrial fatty acid synthase (mtFAS) system > acyl carrier protein (mtACP)
Tripterygium wilfordii, MapMan bin assignment (PLAZA 5.0)

Identifier: 5.1.5.1
Parent bin: Lipid metabolism > fatty acid biosynthesis > mitochondrial fatty acid synthase (mtFAS) system

Genes assigned to this bin (5):
TWI18G0974, TWI59G0169, TWI36G0975, TWI36G0161, TWI14G0244
